# Butanoate metabolism - Conchiformibius steedae
KEGG pathway cste00650
Organism: Conchiformibius steedae (Prokaryotes > Bacteria > Betaproteobacteria > Conchiformibius)
Derived from the reference map by orthology, which does not show that the pathway is active here.
Only part of this genome's gene assignments is listed here.
Class: Metabolism > Carbohydrate metabolism

## Reactions
Succinate semialdehyde => Succinate. Succinate semialdehyde + NAD+ + H2O <=> Succinate + NADH + H+ (R00713, EC 1.2.1.16). Catalysed by succinate-semialdehyde dehydrogenase / glutarate-semialdehyde dehydrogenase: H3L98_02420.
Succinate semialdehyde => Succinate. Succinate semialdehyde + NADP+ + H2O <=> Succinate + NADPH + H+ (R00714, EC 1.2.1.16, 1.2.1.79). Catalysed by succinate-semialdehyde dehydrogenase / glutarate-semialdehyde dehydrogenase: H3L98_02420.
Propan-2-ol <=> Acetone. Propan-2-ol + NAD+ <=> Acetone + NADH + H+ (R10703, EC 1.1.1.-). Catalysed by alcohol dehydrogenase: H3L98_06335.
Succinate <=> Fumarate. Quinone + Succinate <=> Hydroquinone + Fumarate (R02164, EC 1.3.5.1). Catalysed by succinate dehydrogenase flavoprotein subunit: sdhA (H3L98_08215); succinate dehydrogenase iron-sulfur subunit: H3L98_08210; succinate dehydrogenase cytochrome b subunit: sdhC (H3L98_08225); succinate dehydrogenase membrane anchor subunit: sdhD (H3L98_08220).
Pyruvate => (S)-2-Acetolactate. (S)-2-Acetolactate + CO2 <=> 2 Pyruvate (R00226, EC 2.2.1.6). Catalysed by acetolactate synthase I/II/III large subunit: ilvB (H3L98_06860); acetolactate synthase I/III small subunit: ilvN (H3L98_06855).
Succinyl-CoA <=> Succinate. Succinyl-CoA + Acetate <=> Acetyl-CoA + Succinate (R10343, EC 2.8.3.18). Catalysed by succinyl-CoA:acetate CoA-transferase: H3L98_03110.
